# Phytohormone action > signalling peptides > NCRP (non-cysteine-rich-peptide) category > PNP-peptide activity

Organism: Setaria viridis
Source: MapMan bin assignment (PLAZA 5.0)

Phytohormone action > signalling peptides > NCRP (non-cysteine-rich-peptide) category > PNP-peptide activity > PNP precursor polypeptide (2):
- LOC117844281 (EG45-like domain containing protein)
- Sevir.6G196600

Identifier: 11.10.1.12
Parent bin: Phytohormone action > signalling peptides > NCRP (non-cysteine-rich-peptide) category
Child terms with annotated genes: Phytohormone action > signalling peptides > NCRP (non-cysteine-rich-peptide) category > PNP-peptide activity > PNP precursor polypeptide (2)
